Organism: Oropetium thomaeum
Source: MapMan bin assignment (PLAZA 5.0)

Genes assigned to this bin (2):
- Ot_Chr1_g11424
- Ot_Chr5_g15269

MapMan bin: RNA biosynthesis > RNA polymerase III-dependent transcription > TFIIIc transcription factor complex > component TFC2/YY1
Identifier: 15.4.4.2
Parent bin: RNA biosynthesis > RNA polymerase III-dependent transcription > TFIIIc transcription factor complex
